Target: XPOT
Organism: Homo sapiens
Evidence: text mining, prediction, high-throughput screens or automatic expansion of pathway diagrams; not curated as such by hand
Identifier: O43592
Protein name: Exportin-T

Text-mined or predicted regulation:
1. Transcription factors without a cited paper, each regulates transcription of XPOT: ATF4 [ARACNe-GTEx, ReMap, DoRothEA confidence C]; CEBPA, E2F4, EGR1, ETS1, FOS, FOXA1, TFAP2C [PAZAR, DoRothEA confidence D]; E2F1 [ENCODE-proximal, PAZAR, DoRothEA confidence D]; ELF1, MYC [ENCODE-proximal]; GLYR1, SIX5, ZNF639 [ReMap, DoRothEA confidence D]